A KEGG organism pathway
Organism: Pseudomonas lurida (Prokaryotes > Bacteria > other Gammaproteobacteria > Pseudomonas)
Derived from the reference map by orthology, which does not show that the pathway is active here.

[Reaction sequence 1 (genes listed for only part of it)]
1) Triacylglycerol => 1,2-Diacyl-sn-glycerol. Triacylglycerol + H2O <=> 1,2-Diacyl-sn-glycerol + Fatty acid (R02250, EC 3.1.1.3). Catalysed by triacylglycerol lipase: A7318_02200.
2) 1,2-Diacyl-sn-glycerol => 1-Acylglycerol. 1,2-Diacyl-sn-glycerol + H2O <=> 1-Acylglycerol + Fatty acid (R02687, EC 3.1.1.3). Catalysed by triacylglycerol lipase: A7318_02200.
3) 1-Acylglycerol => Glycerol. Reaction R01351. No gene is listed for this step.

[Further reactions]
sn-Glycerol 3-phosphate => 1-Acyl-sn-glycerol 3-phosphate. sn-Glycerol 3-phosphate + Acyl-CoA <=> 1-Acyl-sn-glycerol 3-phosphate + CoA (R00851, EC 2.3.1.15). Catalysed by glycerol-3-phosphate O-acyltransferase: A7318_05495.
1-Acyl-sn-glycerol 3-phosphate => Phosphatidate. Phosphatidate + CoA <=> 1-Acyl-sn-glycerol 3-phosphate + Acyl-CoA (R02241, EC 2.3.1.51). Catalysed by 1-acyl-sn-glycerol-3-phosphate acyltransferase: A7318_20140, A7318_27430.
Glycerol => sn-Glycerol 3-phosphate. ATP + Glycerol <=> ADP + sn-Glycerol 3-phosphate (R00847, EC 2.7.1.30). Catalysed by glycerol kinase: A7318_04980, A7318_16290.
Acyl phosphate + sn-Glycerol 3-phosphate => 1-Acyl-sn-glycerol 3-phosphate. Acyl phosphate + sn-Glycerol 3-phosphate <=> 1-Acyl-sn-glycerol 3-phosphate + Orthophosphate (R12241, EC 2.3.1.275). Catalysed by acyl phosphate:glycerol-3-phosphate acyltransferase: A7318_24690.
1,2-Diacyl-sn-glycerol => Phosphatidate. ATP + 1,2-Diacyl-sn-glycerol <=> ADP + Phosphatidate (R02240, EC 2.7.1.107). Catalysed by diacylglycerol kinase (ATP): A7318_05215.
D-Glycerate => 2-Phospho-D-glycerate. D-Glycerate + ATP <=> 2-Phospho-D-glycerate + ADP (R08572, EC 2.7.1.165). Catalysed by glycerate 2-kinase: A7318_13200; glycerate 2-kinase: A7318_07975.
Glycerol <=> D-Glyceraldehyde. Glycerol + NADP+ <=> D-Glyceraldehyde + NADPH + H+ (R01041, EC 1.1.1.2). Catalysed by alcohol dehydrogenase (NADP+): A7318_10155, A7318_20255.
Acyl-[acyl-carrier protein] => Acyl phosphate. Acyl-[acyl-carrier protein] + Orthophosphate <=> Acyl phosphate + Acyl-carrier protein (R12240, EC 2.3.1.274). Catalysed by phosphate acyltransferase: A7318_20390.

The pathway described above: Glycerolipid metabolism - Pseudomonas lurida
KEGG pathway pfx00561
Class: Metabolism > Lipid metabolism
